phosphatidylethanolamine biosynthesis II in Chrysoparadoxa australica
Subsystem of phaeogem Chrysoparadoxa australica, a genome-scale metabolic model of Chrysoparadoxa australica. It holds 3 reactions and 8 genes.

1. ATP:ethanolamine O-phosphotransferase (ETHANOLAMINE-KINASE-RXN)
   ethanolamine + ATP => H+ + O-phosphoethanolamine + ADP  (cytosol)
   Genes: (C_australica_Contig_1462_1_4) or (C_australica_Contig_1285_2_2) or (C_australica_Contig_1544_6_1) or (C_australica_Contig_611_1_1) or (C_australica_Contig_353_20_6)

2. CTP:ethanolamine-phosphate cytidylyltransferase (2.7.7.14-RXN)
   H+ + O-phosphoethanolamine + CTP => CDP-ethanolamine + diphosphate  (cytosol)
   Genes: C_australica_Contig_6_40_6

3. CDP-ethanolamine:1,2-diacyl-sn-glycerol ethanolaminephosphotransferase (ETHANOLAMINEPHOSPHOTRANSFERASE-RXN)
   a 1,2-diacyl-sn-glycerol + CDP-ethanolamine => H+ + a phosphatidylethanolamine + CMP  (cytosol)
   Genes: (C_australica_Contig_857_7_2) or (C_australica_Contig_1366_1_1) or (C_australica_Contig_1366_1_1 and C_australica_Contig_857_7_2)

Genes: C_australica_Contig_6_40_6, C_australica_Contig_1462_1_4, C_australica_Contig_1285_2_2, C_australica_Contig_1544_6_1, C_australica_Contig_611_1_1, C_australica_Contig_353_20_6, C_australica_Contig_857_7_2, C_australica_Contig_1366_1_1